# Cell cycle organisation > mitosis and meiosis > meiotic recombination > meiotic crossover > FANCM-MHF DNA remodeling complex > DNA translocase component FANCM

Organism: Setaria italica
Source: MapMan bin assignment (PLAZA 5.0)

Genes assigned to this bin (1):
- Seita.8G057700

Identifier: 13.3.5.5.4.1
Parent bin: Cell cycle organisation > mitosis and meiosis > meiotic recombination > meiotic crossover > FANCM-MHF DNA remodeling complex
